# Prss12
Organism: Rattus norvegicus (translated from human by orthology)
Identifier: G3V801
Protein name: Neurotrypsin

Regulation collected from pathway and interaction resources:
1. A0A0G2JSI8 regulates transcription of Prss12 [HTRIdb; PMID 20610535]
2. Creb1 (Cyclic AMP-responsive element-binding protein 1) induces transcription of Prss12 [ExTRI, NTNU.Curated; PMID 24145027]